Molybdopterin biosynthesis in Brenneria goodwinii FRB141

Genome GCF_002291445.1 (Gammaproteobacteria); 12 of 12 orthologous groups present.

- ModA, ABC-type molybdate transport system, periplasmic component (COG0725): AWC36_RS11980 (WP_048635610.1, 257 aa)
- ModB, ABC-type molybdate transport system, permease component (COG4149): AWC36_RS11975 (WP_048635609.1, 229 aa)
- ModC, ABC-type molybdate transport system, ATPase component (COG4148): AWC36_RS11970 (WP_048635608.1, 352 aa)
- MoaA, GTP 3',8-cyclase MoaA (COG2896; EC 4.1.99.22): AWC36_RS04590 (WP_095833727.1, 329 aa)
  GTP + AH2 + S-adenosyl-L-methionine = (8S)-3',8-cyclo-7,8-dihydroguanosine 5'-triphosphate + 5'-deoxyadenosine + L-methionine + A + H(+)
- MoaC, Molybdenum cofactor biosynthesis enzyme MoaC (COG0315; EC 4.6.1.17): AWC36_RS04600 (WP_095833728.1, 160 aa)
  (8S)-3',8-cyclo-7,8-dihydroguanosine 5'-triphosphate = cyclic pyranopterin phosphate + diphosphate
- MoaE, Molybdopterin synthase catalytic subunit MoaE (COG0314; EC 2.8.1.12): AWC36_RS04610 (WP_095833729.1, 150 aa)
  2 [molybdopterin-synthase sulfur-carrier protein]-C-terminal-Gly-aminoethanethioate + cyclic pyranopterin phosphate + H2O = molybdopterin + 2 [molybdopterin-synthase sulfur-carrier protein]-C-terminal Gly-Gly + 2 H(+)
- MoaD, Molybdopterin synthase sulfur carrier subunit MoaD (COG1977; EC 2.8.1.12): AWC36_RS04605 (WP_048638419.1, 81 aa)
  2 [molybdopterin-synthase sulfur-carrier protein]-C-terminal-Gly-aminoethanethioate + cyclic pyranopterin phosphate + H2O = molybdopterin + 2 [molybdopterin-synthase sulfur-carrier protein]-C-terminal Gly-Gly + 2 H(+)
- MobA, Molybdopterin-guanine dinucleotide biosynthesis protein A (COG0746; EC 2.7.7.77): AWC36_RS18645 (WP_095835170.1, 192 aa)
  Mo-molybdopterin + GTP + H(+) = Mo-molybdopterin guanine dinucleotide + diphosphate
- MobB, Molybdopterin-guanine dinucleotide biosynthesis adapter protein (COG1763): AWC36_RS18650 (WP_095835171.1, 174 aa)
- ThiF, Molybdopterin biosynthesis adenylyltransferase (COG0476; EC 2.7.7.80): AWC36_RS04455 (WP_095833707.1, 250 aa), AWC36_RS17515 (WP_095835065.1, 249 aa)
  [molybdopterin-synthase sulfur-carrier protein]-C-terminal Gly-Gly + ATP + H(+) = [molybdopterin-synthase sulfur-carrier protein]-C-terminal Gly-Gly-AMP + diphosphate
- MoeA, Molybdopterin Mo-transferase (COG0303; EC 2.10.1.1): AWC36_RS04460 (WP_095833708.1, 411 aa)
  adenylyl-molybdopterin + molybdate = Mo-molybdopterin + AMP + H(+)
- MoaB, Molybdopterin adenylyltransferase MoaB/MogA (COG0521; EC 2.7.7.75): AWC36_RS04595 (WP_048638417.1, 170 aa), AWC36_RS22855 (WP_095835562.1, 195 aa)
  molybdopterin + ATP + H(+) = adenylyl-molybdopterin + diphosphate
